EMBL GEMs Methyloceanibacter caenitepidi Gela4: Murein Biosynthesis
Organism: Methyloceanibacter caenitepidi Gela4
12 reactions and 10 genes.
The model file names no subsystems; reactions are grouped by the subsystem or pathway that their identifiers have in BiGG, VMH, KEGG or MetaCyc, so a group may be only a fragment of its pathway.

reaction | equation | compartment | EC | gene rule | PMID
Murein D,D-carboxypeptidase (murein5p3p) (periplasm) | H2O + Two linked disacharide pentapeptide and tripeptide murein units (uncrosslinked, middle of chain) → D-Alanine + Two linked disacharide tetrapeptide and tripeptide murein units (uncrosslinked, middle of chain) | periplasm | 3.4.16.4 | WP_045367336.1 or WP_052464201.1 or WP_052464394.1 | -
Murein L,D-carboxypeptidase (murein4p3p) (periplasm) | H2O + Two linked disacharide tetrapeptide and tripeptide murein units (uncrosslinked, middle of chain) → D-Alanine + Two linked disacharide tripeptide murein units (uncrosslinked, middle of chain) | periplasm | 3.4.17.13 | - | -
Murein polymerizing transglycosylase | 2 Undecaprenyl-diphospho-N-acetylmuramoyl-(N-acetylglucosamine)-L-ala-D-glu-meso-2,6-diaminopimeloyl-D-ala-D-ala [cytosol] → 2 H+ [cytosol] + 2 Undecaprenyl diphosphate [cytosol] + Two linked disacharide pentapeptide murein units (uncrosslinked, middle of chain) [periplasm] | several | - | WP_045366326.1 or WP_052464084.1 or WP_082025439.1 or WP_082025576.1 or (WP_045364100.1 and WP_082025439.1) | -
Murein crosslinking transpeptidase 1A:(A2pm->D-ala) (periplasm) | Two linked disacharide pentapeptide murein units (uncrosslinked, middle of chain) → D-Alanine + Two disacharide linked murein units, pentapeptide crosslinked tetrapeptide (A2pm->D-ala) (middle of chain) | periplasm | - | WP_082025563.1 | -
Murein D,D-carboxypeptidase (murein5px4p) (periplasm) | H2O + Two disacharide linked murein units, pentapeptide crosslinked tetrapeptide (A2pm->D-ala) (middle of chain) → D-Alanine + Two disacharide linked murein units, tetrapeptide corsslinked tetrapeptide (A2pm->D-ala) (middle of chain) | periplasm | 3.4.16.4 | WP_045367336.1 or WP_052464201.1 or WP_052464394.1 | -
Murein crosslinking transpeptidase 1B:(A2pm->A2pm) (periplasm) | Two linked disacharide pentapeptide murein units (uncrosslinked, middle of chain) → D-Alanyl-D-alanine + Two disacharide linked murein units, pentapeptide corsslinked tripeptide (A2pm->A2pm) (middle of chain) | periplasm | - | WP_082025563.1 | -
Murein D,D-carboxypeptidase (murein5p5p) (periplasm) | H2O + Two linked disacharide pentapeptide murein units (uncrosslinked, middle of chain) → D-Alanine + Two linked disacharide pentapeptide and tetrapeptide murein units (uncrosslinked, middle of chain) | periplasm | 3.4.16.4 | WP_045367336.1 or WP_052464201.1 or WP_052464394.1 | -
Murein D,D-carboxypeptidase (murein5p4p) (periplasm) | H2O + Two linked disacharide pentapeptide and tetrapeptide murein units (uncrosslinked, middle of chain) → D-Alanine + Two linked disacharide tetrapeptide murein units (uncrosslinked, middle of chain) | periplasm | 3.4.16.4 | WP_045367336.1 or WP_052464201.1 or WP_052464394.1 | -
Murein L,D-carboxypeptidase (murein4p4p) (periplasm) | H2O + Two linked disacharide tetrapeptide murein units (uncrosslinked, middle of chain) → D-Alanine + Two linked disacharide tetrapeptide and tripeptide murein units (uncrosslinked, middle of chain) | periplasm | 3.4.17.13 | - | -
Murein polymerizing transglycosylase 2 (three linked units) | Undecaprenyl-diphospho-N-acetylmuramoyl-(N-acetylglucosamine)-L-ala-D-glu-meso-2,6-diaminopimeloyl-D-ala-D-ala [cytosol] + Two linked disacharide pentapeptide murein units (uncrosslinked, middle of chain) [periplasm] → H+ [cytosol] + Undecaprenyl diphosphate [cytosol] + Three linked disacharide pentapeptide murein units (uncrosslinked, middle of chain) [periplasm] | several | - | WP_045369092.1 or WP_082025439.1 or (WP_045364100.1 and WP_082025439.1) | -
Murein crosslinking transpeptidase 1A:(A2pm->D-ala) (periplasm) | Three linked disacharide pentapeptide murein units (uncrosslinked, middle of chain) → 2 D-Alanine + Three disacharide linked murein units (pentapeptide crosslinked tetrapeptide (A2pm->D-ala) tetrapeptide corsslinked tetrapeptide (A2pm->D-ala)) (middle of chain) | periplasm | - | WP_082025563.1 | -
Murein D,D-carboxypeptidase (murein5px4px4p) (periplasm) | H2O + Three disacharide linked murein units (pentapeptide crosslinked tetrapeptide (A2pm->D-ala) tetrapeptide corsslinked tetrapeptide (A2pm->D-ala)) (middle of chain) → D-Alanine + Three disacharide linked murein units (tetrapeptide crosslinked tetrapeptide (A2pm->D-ala) & tetrapeptide corsslinked tetrapeptide (A2pm->D-ala)) (middle of chain) | periplasm | 3.4.16.4 | WP_045367336.1 or WP_052464201.1 or WP_052464394.1 | -

Genes: WP_082025563.1, WP_045367336.1, WP_052464201.1, WP_052464394.1, WP_045366326.1, WP_052464084.1, WP_082025439.1, WP_082025576.1, WP_045364100.1, WP_045369092.1